Pathway: Vibrio cholerae infection - Equus asinus (ass)
KEGG pathway eai05110
Organism: Equus asinus (ass) (Eukaryotes > Animals > Mammals > Perissodactyla)
Derived from the reference map by orthology, which does not show that the pathway is active here.
Class: Human Diseases > Infectious disease: bacterial

Interactions and regulation (reference wiring, genes placed by orthology)
- Key: -> activation, -| inhibition, => induced expression, =| repressed expression, --- binding, -+- dissociation, ..> indirect effect, -/- lost interaction, ... state change.
- ATP6V1A group (ATP6V1A, ATP6V1B1, ATP6V1B2, ATP6V1C1, ATP6V1C2, ATP6V1D, ATP6V1E2, ATP6V1E1, ATP6V1F, ATP6V1G3, ATP6V1G1, ATP6V1G2, ATP6V0E2, ATP6V0E1, ATP6V0A1, ATP6V0A2, ATP6V0A4, TCIRG1, ATP6V0D1, ATP6V0D2, ATP6V1H, ATP6AP1, ATP6V0C, ATP6V0B, 106836254 [ATPeV0C]) -> H+ (phosphorylation)
- ERO1A -> PDIA4
- GNAS/106825115 [GNAS] -> ADCY3/ADCY9
- KCNQ1 -> Potassium cation (phosphorylation)
- KCNQ1 -> PRKACB/PRKACA; SLC12A2; ADCY3/ADCY9 (phosphorylation) via 3',5'-Cyclic AMP
- PRKACB/PRKACA -> ADCY3/ADCY9 (phosphorylation) via 3',5'-Cyclic AMP
- PRKACB/PRKACA -> CFTR (phosphorylation)
- CFTR -> Cl- (phosphorylation)
- SLC12A2 -> Potassium cation; Sodium cation; Cl- (phosphorylation)
- SLC12A2 -> PRKACB/PRKACA; ADCY3/ADCY9 (phosphorylation) via 3',5'-Cyclic AMP
- PRKCA -> PLCG1/PLCG2 (phosphorylation) via Diacylglycerol
- PRKCA -> ACTB/ACTG1/106842058 [ACTB_G1] (phosphorylation)

Genes
- PLCG1 (106834358): 1-phosphatidylinositol 4,5-bisphosphate phosphodiesterase gamma-1 isoform X1 [K01116; EC 3.1.4.11]
- ATP6V1H (106829587): V-type proton ATPase subunit H isoform X2 [K02144]
- ATP6V1A (106829494): V-type proton ATPase catalytic subunit A [K02145; EC 7.1.2.2]
- ATP6V0D1 (106822427): V-type proton ATPase subunit d 1 [K02146]
- ATP6V0D2 (106829848): V-type proton ATPase subunit d 2 isoform X1 [K02146]
- ATP6V1B1 (106828308): V-type proton ATPase subunit B, kidney isoform [K02147]
- ATP6V1B2 (106831206): V-type proton ATPase subunit B, brain isoform [K02147]
- ATP6V1C1 (106822447): V-type proton ATPase subunit C 1 isoform X1 [K02148]
- ATP6V1C2 (106846046): V-type proton ATPase subunit C 2 isoform X1 [K02148]
- ATP6V1D (106827801): V-type proton ATPase subunit D [K02149]
- ATP6V1E2 (106826415): V-type proton ATPase subunit E 2 [K02150]
- ATP6V1E1 (106839440): V-type proton ATPase subunit E 1 [K02150]
- ATP6V1F (106839535): V-type proton ATPase subunit F [K02151]
- ATP6V1G3 (106823534): V-type proton ATPase subunit G 3 [K02152]
- ATP6V1G1 (106824221): V-type proton ATPase subunit G 1 [K02152]
- ATP6V1G2 (106825027): V-type proton ATPase subunit G 2 [K02152]
- ATP6V0E2 (106824297): V-type proton ATPase subunit e 2 [K02153]
- ATP6V0E1 (106837349): V-type proton ATPase subunit e 1 [K02153]
- ATP6V0A1 (106826331): V-type proton ATPase 116 kDa subunit a1 isoform X1 [K02154]
- ATP6V0A2 (106842224): V-type proton ATPase 116 kDa subunit a2 [K02154]
- ATP6V0A4 (106842640): V-type proton ATPase 116 kDa subunit a isoform X1 [K02154]
- TCIRG1 (106844252): V-type proton ATPase 116 kDa subunit a3 isoform X1 [K02154]
- ATP6V0C (106836253): V-type proton ATPase 16 kDa proteolipid subunit [K02155]
- 106836254: V-type H+-transporting ATPase 16kDa proteolipid subunit [K02155]
- PRKCA (106835567): protein kinase C alpha type isoform X1 [K02677; EC 2.7.11.13]
- ATP6V0B (106847913): V-type proton ATPase 21 kDa proteolipid subunit [K03661]
- ATP6AP1 (106826656): V-type proton ATPase subunit S1 isoform X1 [K03662]
- PRKACB (106824036): cAMP-dependent protein kinase catalytic subunit beta isoform X1 [K04345; EC 2.7.11.11]
- PRKACA (106844316): cAMP-dependent protein kinase catalytic subunit alpha isoform X1 [K04345; EC 2.7.11.11]
- GNAS (106825087): guanine nucleotide-binding protein G(s) subunit alpha isoform X1 [K04632]
- 106825115: neuroendocrine secretory protein 55 [K04632]
- KCNQ1 (106830513): potassium voltage-gated channel KQT-like subfamily member 1 [K04926]
- CFTR (106829379): cystic fibrosis transmembrane conductance regulator [K05031; EC 5.6.1.6]
- ACTB (106827323): actin, cytoplasmic 1 [K05692]
- 106842058: actin, cytoplasmic 2-like [K05692]
- ACTG1 (106845778): actin, cytoplasmic 2 [K05692]
- TJP1 (106834042): tight junction protein ZO-1 isoform X2 [K05701]
- PLCG2 (106832855): 1-phosphatidylinositol 4,5-bisphosphate phosphodiesterase gamma-2 [K05859; EC 3.1.4.11]
- TJP2 (106834379): tight junction protein 2 [K06098]
- SEC61G (106829699): protein transport protein Sec61 subunit gamma [K07342]
- ARF1 (106821813): ADP-ribosylation factor 1 [K07937]
- 106836492: ADP-ribosylation factor 2 [K07937]
- ADCY3 (106841140): adenylate cyclase type 3 isoform X1 [K08043; EC 4.6.1.1]
- ADCY9 (106826021): adenylate cyclase type 9 [K08049; EC 4.6.1.1]
- SEC61B (106842923): protein transport protein Sec61 subunit beta [K09481]
- PDIA4 (106841977): protein disulfide-isomerase A4 [K09582; EC 5.3.4.1]
- KDELR3 (106837647): ER lumen protein retaining receptor [K10949]
- KDELR1 (106838240): ER lumen protein retaining receptor [K10949]
- KDELR2 (106840519): ER lumen protein retaining receptor [K10949]
- ERO1A (106830721): ERO1-like protein alpha isoform X1 [K10950; EC 1.8.4.-]
- SLC12A2 (106842804): solute carrier family 12 member 2 [K10951]
- SEC61A1 (106834472): LOW QUALITY PROTEIN: protein transport protein Sec61 subunit alpha [K10956]
- SEC61A2 (106836525): protein transport protein Sec61 subunit alpha isoform X1 [K10956]
